L-arginine degradation via AST pathway in Photobacterium carnosum

Class: Amino-acid degradation. Proteins placed by automatic annotation (unreviewed entries).

Sub-pathway: L-glutamate and succinate from L-arginine
Step 2 of 5: N-succinylarginine dihydrolase (EC 3.5.3.23). Genes: astB (CIK00_05705, A0A2N4UVB2)
  N(2)-succinyl-L-arginine + 2 H2O + 2 H(+) = N(2)-succinyl-L-ornithine + 2 NH4(+) + CO2 [RHEA:19533]
Step 4 of 5: succinylglutamate-semialdehyde dehydrogenase (EC 1.2.1.71). Genes: astD (CIK00_06290, A0A2N4UUC2)
  N-succinyl-L-glutamate 5-semialdehyde + NAD(+) + H2O = N-succinyl-L-glutamate + NADH + 2 H(+) [RHEA:10812]
Step 5 of 5: succinylglutamate desuccinylase (EC 3.5.1.96). Genes: astE (CIK00_00225, A0A2N4UWR4)
  N-succinyl-L-glutamate + H2O = L-glutamate + succinate [RHEA:15169]
